Cell wall organisation > hemicellulose > xylan > biosynthesis
Tripterygium wilfordii, MapMan bin assignment (PLAZA 5.0)

Identifier: 21.2.2.1
Parent bin: Cell wall organisation > hemicellulose > xylan
Child terms with annotated genes: Cell wall organisation > hemicellulose > xylan > biosynthesis > galacturonosyltransferase (13); Cell wall organisation > hemicellulose > xylan > biosynthesis > glucuronosyltransferase activities (10); Cell wall organisation > hemicellulose > xylan > biosynthesis > xylosyltransferase activities (10)

Cell wall organisation > hemicellulose > xylan > biosynthesis > galacturonosyltransferase (13):
TWI09G0615, TWI09G0772, TWI09G1650, TWI14G0392, TWI18G0403, TWI23G1325, TWI36G0692, TWI36G0832, TWI36G1479, TWI56G0131, TWI75G0042, TWI75G0893, TWI79G1294

Cell wall organisation > hemicellulose > xylan > biosynthesis > glucuronosyltransferase activities (10):
TWI12G0074, TWI31G0771, TWI34G1173, TWI36G0335, TWI36G1085, TWI56G0350, TWI75G0556, TWI79G0880, TWI79G1056, TWI79G1471

Cell wall organisation > hemicellulose > xylan > biosynthesis > xylosyltransferase activities (10):
TWI09G1091 TWI12G1197 TWI18G0611 TWI23G0642 TWI34G0162 TWI39G1188 TWI56G0511 TWI73G0794 TWI75G1577 TWI77G0410
